Pathway: Pantothenate and CoA biosynthesis - Propithecus coquereli (Coquerel's sifaka)
KEGG pathway pcoq00770
Organism: Propithecus coquereli (Coquerel's sifaka) (Eukaryotes > Animals > Mammals > Primates)
Genes are placed on KEGG's reference pathway by orthology. The organism may not use every step.
Class: Metabolism > Metabolism of cofactors and vitamins

## Coenzyme A biosynthesis, pantothenate => CoA (module M00120, complete in this genome)
1. Pantothenate => D-4'-Phosphopantothenate. ATP + Pantothenate <=> ADP + D-4'-Phosphopantothenate (R03018, EC 2.7.1.33). Catalysed by type II pantothenate kinase: PANK2 (105806223), PANK3 (105819495), PANK1 (105822733).
2. D-4'-Phosphopantothenate => (R)-4'-Phosphopantothenoyl-L-cysteine. ATP + D-4'-Phosphopantothenate + L-Cysteine <=> AMP + Diphosphate + (R)-4'-Phosphopantothenoyl-L-cysteine (R04230, EC 6.3.2.51). Catalysed by phosphopantothenate---cysteine ligase (ATP): PPCS (105812352).
3. (R)-4'-Phosphopantothenoyl-L-cysteine => Pantetheine 4'-phosphate. (R)-4'-Phosphopantothenoyl-L-cysteine <=> Pantetheine 4'-phosphate + CO2 (R03269, EC 4.1.1.36). Catalysed by phosphopantothenoylcysteine decarboxylase: PPCDC (105807252).
4. Pantetheine 4'-phosphate <=> Dephospho-CoA. ATP + Pantetheine 4'-phosphate <=> Diphosphate + Dephospho-CoA (R03035, EC 2.7.7.3). Catalysed by phosphopantetheine adenylyltransferase / dephospho-CoA kinase: COASY (105820235).
5. Dephospho-CoA => CoA. ATP + Dephospho-CoA <=> ADP + CoA (R00130, EC 2.7.1.24). Catalysed by phosphopantetheine adenylyltransferase / dephospho-CoA kinase: COASY.

## Further reactions
- L-Valine <=> 3-Methyl-2-oxobutanoic acid. L-Valine + 2-Oxoglutarate <=> 3-Methyl-2-oxobutanoic acid + L-Glutamate (R01214, EC 2.6.1.42). Catalysed by branched-chain amino acid aminotransferase: BCAT1 (105807549), BCAT2 (105809411).
- L-Aspartate => beta-Alanine. L-Aspartate <=> beta-Alanine + CO2 (R00489, EC 4.1.1.11). Catalysed by sulfinoalanine decarboxylase / aspartate 1-decarboxylase: GADL1 (105810541), CSAD (105818485).
- 3-Aminopropanal => beta-Alanine. 3-Aminopropanal + NAD+ + H2O <=> beta-Alanine + NADH + H+ (R00904, EC 1.2.1.3). Catalysed by aldehyde dehydrogenase (NAD+): ALDH1B1 (105805413), ALDH3A2 (105816104), ALDH2 (105825631).
- Pantetheine 4'-phosphate <=> Dephospho-CoA. Dephospho-CoA + H2O <=> Pantetheine 4'-phosphate + AMP (R03036, EC 3.6.1.9). Catalysed by ectonucleotide pyrophosphatase/phosphodiesterase family member 1/3: ENPP3 (105827150), ENPP1 (105827204).
- CoA + Apo-[acyl-carrier protein] => Acyl-carrier protein + Adenosine 3',5'-bisphosphate. CoA + Apo-[acyl-carrier protein] <=> Adenosine 3',5'-bisphosphate + Acyl-carrier protein (R01625, EC 2.7.8.-). Catalysed by 4'-phosphopantetheinyl transferase: AASDHPPT (105822258).
- 5,6-Dihydrouracil => 3-Ureidopropionate. 5,6-Dihydrouracil + H2O <=> 3-Ureidopropionate (R02269, EC 3.5.2.2). Catalysed by dihydropyrimidinase: DPYS (105811167).
- 3-Ureidopropionate => beta-Alanine. 3-Ureidopropionate + H2O <=> beta-Alanine + CO2 + Ammonia (R00905, EC 3.5.1.6). Catalysed by beta-ureidopropionase: UPB1 (105823735).
- Pantetheine => Pantetheine 4'-phosphate. ATP + Pantetheine <=> ADP + Pantetheine 4'-phosphate (R02971, EC 2.7.1.33). Catalysed by type II pantothenate kinase: PANK2, PANK3, PANK1.
- Pantetheine => Pantothenate. Pantetheine + H2O <=> Pantothenate + Cysteamine (R02973, EC 3.5.1.92). Catalysed by pantetheine hydrolase: VNN1 (105827199), 105827200, 105827203.
- N-((R)-Pantothenoyl)-L-cysteine => (R)-4'-Phosphopantothenoyl-L-cysteine. ATP + N-((R)-Pantothenoyl)-L-cysteine <=> ADP + (R)-4'-Phosphopantothenoyl-L-cysteine (R04391, EC 2.7.1.33). Catalysed by type II pantothenate kinase: PANK2, PANK3, PANK1.

## Compounds on the reference map, across all species
CoA; Pyruvate; L-Aspartate; Adenosine 3',5'-bisphosphate; L-Cysteine; beta-Alanine; Uracil; 3-Methyl-2-oxobutanoic acid; L-Valine; Acyl-carrier protein; 5,6-Dihydrouracil; (R)-Pantoate; Spermine; Pantetheine; Pantothenate; Dephospho-CoA; 2-Dehydropantoate; (R)-4-Dehydropantoate; (R)-3,3-Dimethylmalate; Pantetheine 4'-phosphate; 3-Ureidopropionate; D-4'-Phosphopantothenate; Apo-[acyl-carrier protein]; N-((R)-Pantothenoyl)-L-cysteine; (R)-2,3-Dihydroxy-3-methylbutanoate; (R)-4'-Phosphopantothenoyl-L-cysteine; 3-Aminopropanal; Pantothenol; (S)-2-Acetolactate; (R)-4-Phosphopantoate

## Modules complete in this genome
- Coenzyme A biosynthesis, pantothenate => CoA (M00120)

## Related pathways
- Glycolysis / Gluconeogenesis; Pyrimidine metabolism; Alanine, aspartate and glutamate metabolism; Cysteine and methionine metabolism; Arginine and proline metabolism; beta-Alanine metabolism; Propanoate metabolism
